# Citrate cycle (TCA cycle) - Corynebacterium anserum
KEGG pathway cans00020
Organism: Corynebacterium anserum (Prokaryotes > Bacteria > Actinomycetota > Corynebacterium)
The steps and any description are KEGG's general ones. This genome's genes are matched to them by orthology.
Class: Metabolism > Carbohydrate metabolism

## Citrate cycle (TCA cycle, Krebs cycle) (module M00009, complete in this genome)
1. Acetyl-CoA + Oxaloacetate <=> Citrate. Citrate + CoA <=> Acetyl-CoA + H2O + Oxaloacetate (R00351, EC 2.3.3.1, 2.3.3.5). Catalysed by citrate synthase: GP473_02015; 2-methylcitrate synthase: GP473_07325.
2. Citrate <=> Isocitrate. Citrate <=> cis-Aconitate + H2O (R01325, EC 4.2.1.3). Catalysed by aconitate hydratase A / 2-methylisocitrate dehydratase: acnA (GP473_04390). Then: Isocitrate <=> cis-Aconitate + H2O (R01900, EC 4.2.1.3). Catalysed by aconitate hydratase A / 2-methylisocitrate dehydratase: acnA. Alternatively: Citrate <=> Isocitrate (R01324, EC 4.2.1.3). Catalysed by aconitate hydratase A / 2-methylisocitrate dehydratase: acnA.
3. Isocitrate => 2-Oxoglutarate. Isocitrate + NADP+ <=> Oxalosuccinate + NADPH + H+ (R01899, EC 1.1.1.42). Catalysed by isocitrate dehydrogenase: GP473_07440. Then: Oxalosuccinate <=> 2-Oxoglutarate + CO2 (R00268, EC 1.1.1.42). Catalysed by isocitrate dehydrogenase: GP473_07440. Alternatively: Isocitrate + NADP+ <=> 2-Oxoglutarate + CO2 + NADPH + H+ (R00267, EC 1.1.1.42). Catalysed by isocitrate dehydrogenase: GP473_07440.
4. 2-Oxoglutarate + Enzyme N6-(lipoyl)lysine => [Dihydrolipoyllysine-residue succinyltransferase] S-succinyldihydrolipoyllysine. 2-Oxoglutarate + Thiamin diphosphate <=> 3-Carboxy-1-hydroxypropyl-ThPP + CO2 (R00621, EC 1.2.4.2). Catalysed by multifunctional 2-oxoglutarate metabolism enzyme: GP473_06190. Then: 3-Carboxy-1-hydroxypropyl-ThPP + Enzyme N6-(lipoyl)lysine <=> [Dihydrolipoyllysine-residue succinyltransferase] S-succinyldihydrolipoyllysine + Thiamin diphosphate (R03316, EC 1.2.4.2). Catalysed by multifunctional 2-oxoglutarate metabolism enzyme: GP473_06190. Alternatively: 2-Oxoglutarate + Enzyme N6-(lipoyl)lysine <=> [Dihydrolipoyllysine-residue succinyltransferase] S-succinyldihydrolipoyllysine + CO2 (R01700, EC 1.2.4.2). Catalysed by multifunctional 2-oxoglutarate metabolism enzyme: GP473_06190.
5. [Dihydrolipoyllysine-residue succinyltransferase] S-succinyldihydrolipoyllysine <=> Succinyl-CoA + Enzyme N6-(dihydrolipoyl)lysine. Succinyl-CoA + Enzyme N6-(dihydrolipoyl)lysine <=> CoA + [Dihydrolipoyllysine-residue succinyltransferase] S-succinyldihydrolipoyllysine (R02570, EC 2.3.1.61). Catalysed by multifunctional 2-oxoglutarate metabolism enzyme: GP473_06190.
6. Enzyme N6-(dihydrolipoyl)lysine <=> Enzyme N6-(lipoyl)lysine. Enzyme N6-(dihydrolipoyl)lysine + NAD+ <=> Enzyme N6-(lipoyl)lysine + NADH + H+ (R07618, EC 1.8.1.4). Catalysed by dihydrolipoyl dehydrogenase: lpdA (GP473_08515).
7. Succinyl-CoA <=> Succinate. Succinyl-CoA + Acetate <=> Acetyl-CoA + Succinate (R10343, EC 2.8.3.18). Catalysed by succinyl-CoA:acetate CoA-transferase: GP473_01835.
8. Succinate <=> Fumarate. Quinone + Succinate <=> Hydroquinone + Fumarate (R02164, EC 1.3.5.1). Catalysed by succinate dehydrogenase flavoprotein subunit: sdhA (GP473_08475); succinate dehydrogenase iron-sulfur subunit: GP473_08470; succinate dehydrogenase cytochrome b subunit: GP473_08480.
9. Fumarate <=> (S)-Malate. (S)-Malate <=> Fumarate + H2O (R01082, EC 4.2.1.2). Catalysed by fumarate hydratase, class II: GP473_06435.
10. (S)-Malate => Oxaloacetate. (S)-Malate + NAD+ <=> Oxaloacetate + NADH + H+ (R00342, EC 1.1.1.37). Catalysed by malate dehydrogenase: GP473_02630. Alternatively: (S)-Malate + Quinone <=> Oxaloacetate + Hydroquinone (R00361, EC 1.1.5.4). Catalysed by malate dehydrogenase (quinone): mqo (GP473_05345).

## Pyruvate oxidation, pyruvate => acetyl-CoA (module M00307, complete in this genome)
1. Pyruvate + Thiamin diphosphate => 2-(alpha-Hydroxyethyl)thiamine diphosphate. Pyruvate + Thiamin diphosphate <=> 2-(alpha-Hydroxyethyl)thiamine diphosphate + CO2 (R00014, EC 1.2.4.1). Catalysed by pyruvate dehydrogenase E1 component: aceE (GP473_03070).
2. 2-(alpha-Hydroxyethyl)thiamine diphosphate + Enzyme N6-(lipoyl)lysine <=> [Dihydrolipoyllysine-residue acetyltransferase] S-acetyldihydrolipoyllysine + Thiamin diphosphate (R03270, EC 1.2.4.1). Catalysed by pyruvate dehydrogenase E1 component: aceE.
3. [Dihydrolipoyllysine-residue acetyltransferase] S-acetyldihydrolipoyllysine <=> Acetyl-CoA + Enzyme N6-(dihydrolipoyl)lysine. Acetyl-CoA + Enzyme N6-(dihydrolipoyl)lysine <=> CoA + [Dihydrolipoyllysine-residue acetyltransferase] S-acetyldihydrolipoyllysine (R02569, EC 2.3.1.12). Catalysed by pyruvate dehydrogenase E2 component (dihydrolipoyllysine-residue acetyltransferase): sucB (GP473_03235).
* Alternative to steps 1-3: Pyruvate => Acetyl-CoA. Pyruvate + CoA + NAD+ <=> Acetyl-CoA + CO2 + NADH + H+ (R00209, EC 1.2.1.104). Catalysed by pyruvate dehydrogenase E1 component: aceE; dihydrolipoyl dehydrogenase: lpdA; pyruvate dehydrogenase E2 component (dihydrolipoyllysine-residue acetyltransferase): sucB.
4. Enzyme N6-(dihydrolipoyl)lysine <=> Enzyme N6-(lipoyl)lysine. Reaction R07618 (lpdA), as in step 6 of module M00009.

## Further reactions
* Oxaloacetate => Phosphoenolpyruvate. GTP + Oxaloacetate <=> GDP + Phosphoenolpyruvate + CO2 (R00431, EC 4.1.1.32). Catalysed by phosphoenolpyruvate carboxykinase (GTP): GP473_00695.
* Oxaloacetate => Phosphoenolpyruvate. ITP + Oxaloacetate <=> IDP + Phosphoenolpyruvate + CO2 (R00726, EC 4.1.1.32). Catalysed by phosphoenolpyruvate carboxykinase (GTP): GP473_00695.

## Modules complete in this genome
* Citrate cycle, first carbon oxidation, oxaloacetate => 2-oxoglutarate (M00010)
* Citrate cycle, second carbon oxidation, 2-oxoglutarate => oxaloacetate (M00011)
* Gluconeogenesis, oxaloacetate => fructose-6P (M00003)
* Citrate cycle (TCA cycle, Krebs cycle) (M00009)
* Pyruvate oxidation, pyruvate => acetyl-CoA (M00307)
* Methylcitrate cycle (M00982)
